L-valine degradation in Methylobacterium nonmethylotrophicum

Class: Amino-acid degradation. Proteins placed by automatic annotation (unreviewed entries).

Member: 3-hydroxyisobutyrate dehydrogenase (EC 1.1.1.31). Genes: mmsB (EU555_15225, A0A4Z0NPV9)
  3-hydroxy-2-methylpropanoate + NAD(+) = 2-methyl-3-oxopropanoate + NADH + H(+) [RHEA:17681]
